# DNA damage response > nucleotide excision repair (NER) > global genome nucleotide excision repair (GG-NER) > UV-damaged DNA-binding protein (UV-DDB) heterodimer

Organism: Erigeron canadensis
Source: MapMan bin assignment (PLAZA 5.0)

DNA damage response > nucleotide excision repair (NER) > global genome nucleotide excision repair (GG-NER) > UV-damaged DNA-binding protein (UV-DDB) heterodimer > ubiquitination complex adapter component DDB1 (1):
- ECA236G2324

DNA damage response > nucleotide excision repair (NER) > global genome nucleotide excision repair (GG-NER) > UV-damaged DNA-binding protein (UV-DDB) heterodimer > component DDB2 (1):
- ECA248G0600

Identifier: 14.6.1.3
Parent bin: DNA damage response > nucleotide excision repair (NER) > global genome nucleotide excision repair (GG-NER)
Child terms with annotated genes: DNA damage response > nucleotide excision repair (NER) > global genome nucleotide excision repair (GG-NER) > UV-damaged DNA-binding protein (UV-DDB) heterodimer > ubiquitination complex adapter component DDB1 (1); DNA damage response > nucleotide excision repair (NER) > global genome nucleotide excision repair (GG-NER) > UV-damaged DNA-binding protein (UV-DDB) heterodimer > component DDB2 (1)
